MapMan bin: Cell cycle organisation > DNA replication > elongation > DNA-tracking platform
Species: Allium sativum
Database: MapMan bin assignment (PLAZA 5.0)
Identifier: 13.2.3.4
Parent bin: Cell cycle organisation > DNA replication > elongation
Child terms with annotated genes: Cell cycle organisation > DNA replication > elongation > DNA-tracking platform > sliding clamp protein (PCNA) (3); Cell cycle organisation > DNA replication > elongation > DNA-tracking platform > PCNA sliding clamp loader complex (6)

Cell cycle organisation > DNA replication > elongation > DNA-tracking platform > sliding clamp protein (PCNA) (3):
Asa2G02074, Asa7G07017, Asa2G02077

Cell cycle organisation > DNA replication > elongation > DNA-tracking platform > PCNA sliding clamp loader complex (6):
- Asa2G06110
- Asa2G06745
- Asa3G03675
- Asa4G04640
- Asa5G03618
- Asa7G01945
